NAD(+) biosynthesis in Erythrobacter neustonensis

Class: Cofactor biosynthesis. Proteins placed by automatic annotation (unreviewed entries).

Sub-pathway: iminoaspartate from L-aspartate (oxidase route)
Step 1 of 1: L-aspartate oxidase (EC 1.4.3.16). Genes: A9D12_05735 (A0A192D8D7)
  L-aspartate + O2 = iminosuccinate + H2O2 [RHEA:25876]

Sub-pathway: quinolinate from L-kynurenine
Step 2 of 3: kynureninase (EC 3.7.1.3). Genes: kynU (A9D12_03635, A0A192D0Z1)
  3-hydroxy-L-kynurenine + H2O = 3-hydroxyanthranilate + L-alanine + H(+) [RHEA:25143]
  L-kynurenine + H2O = anthranilate + L-alanine + H(+) [RHEA:16813]

Sub-pathway: quinolinate from iminoaspartate
Step 1 of 1: quinolinate synthase (EC 2.5.1.72). Genes: nadA (A9D12_02080, A0A192D096)
  iminosuccinate + dihydroxyacetone phosphate = quinolinate + phosphate + 2 H2O + H(+) [RHEA:25888]

Sub-pathway: nicotinate D-ribonucleotide from quinolinate
Step 1 of 1: nicotinate-nucleotide diphosphorylase (carboxylating) (EC 2.4.2.19). Genes: A9D12_05195 (A0A192D1R8)
  nicotinate beta-D-ribonucleotide + CO2 + diphosphate = quinolinate + 5-phospho-alpha-D-ribose 1-diphosphate + 2 H(+) [RHEA:12733]

Sub-pathway: deamido-NAD(+) from nicotinate D-ribonucleotide
Step 1 of 1: nicotinate-nucleotide adenylyltransferase (EC 2.7.7.18). Genes: nadD (A9D12_04295, A0A192D7T0)
  nicotinate beta-D-ribonucleotide + ATP + H(+) = deamido-NAD(+) + diphosphate [RHEA:22860]

Sub-pathway: NAD(+) from deamido-NAD(+) (L-Gln route)
Step 1 of 1: NAD(+) synthase (glutamine-hydrolyzing) (EC 6.3.5.1). Genes: nadE (A9D12_14040, A0A192D713)
  deamido-NAD(+) + L-glutamine + ATP + H2O = L-glutamate + AMP + diphosphate + NAD(+) + H(+) [RHEA:24384]
